A KEGG organism pathway
Organism: Labrys sp. KNU-23 (Prokaryotes > Bacteria > Alphaproteobacteria > Labrys)
Derived from the reference map by orthology, which does not show that the pathway is active here.

Genes:
* FZC33_20165: RNA pyrophosphohydrolase [K08311; EC 3.6.1.-]
* FZC33_20170: RNA pyrophosphohydrolase [K08311; EC 3.6.1.-]
* FZC33_33480: ribonuclease E/G [K08300; EC 3.1.26.12]
* FZC33_33165: phosphopyruvate hydratase [K01689; EC 4.2.1.11]
* FZC33_11985: phosphopyruvate hydratase [K01689; EC 4.2.1.11]
* pnp (FZC33_25020): polyribonucleotide nucleotidyltransferase [K00962; EC 2.7.7.8]
* FZC33_25415: DEAD/DEAH box helicase [K11927; EC 5.6.2.7]
* rnr (FZC33_10340): ribonuclease R [K12573; EC 3.1.13.1]
* FZC33_13640: DEAD/DEAH box helicase [K05592; EC 5.6.2.7]
* recQ (FZC33_29495): DNA helicase RecQ [K03654; EC 5.6.2.4]
* rho (FZC33_21430): transcription termination factor Rho [K03628]
* FZC33_33360: ribonuclease J [K12574; EC 3.1.-.-]
* dnaK (FZC33_26400): molecular chaperone DnaK [K04043]
* groL (FZC33_00580): chaperonin GroEL [K04077; EC 5.6.1.7]
* groL (FZC33_00820): chaperonin GroEL [K04077; EC 5.6.1.7]
* groL (FZC33_27055): chaperonin GroEL [K04077; EC 5.6.1.7]
* groL (FZC33_08990): chaperonin GroEL [K04077; EC 5.6.1.7]
* groL (FZC33_04070): chaperonin GroEL [K04077; EC 5.6.1.7]
* FZC33_06750: molecular chaperone GroEL [K04077; EC 5.6.1.7]
* hfq (FZC33_33025): RNA chaperone Hfq [K03666]
* FZC33_32890: RNA degradosome polyphosphate kinase [K00937; EC 2.7.4.1]
* ppk2 (FZC33_30170): polyphosphate kinase 2 [K22468; EC 2.7.4.34]
* ppk2 (FZC33_25750): polyphosphate kinase 2 [K22468; EC 2.7.4.34]
* FZC33_28325: CCA tRNA nucleotidyltransferase [K00970; EC 2.7.7.19]

This pathway is RNA degradation - Labrys sp. KNU-23.
KEGG pathway lne03018
Class: Genetic Information Processing > Folding, sorting and degradation

The correct processing, quality control and turnover of cellular RNA molecules are critical to many aspects in the expression of genetic information. In eukaryotes, two major pathways of mRNA decay exist and both pathways are initiated by poly(A) shortening of the mRNA. In the 5' to 3' pathway, this is followed by decapping which then permits the 5' to 3' exonucleolytic degradation of transcripts. In the 3' to 5' pathway, the exosome, a large multisubunit complex, plays a key role. The exosome exists in archaeal cells, too. In bacteria, endoribonuclease E, a key enzyme involved in RNA decay and processing, organizes a protein complex called degradosome. RNase E or R interacts with the phosphate-dependent exoribonuclease polynucleotide phosphorylase, DEAD-box helicases, and additional factors in the RNA-degrading complex.
